Organism: Neisseria weixii. Proteins placed by automatic annotation (unreviewed entries).

Sub-pathway: 5-phospho-alpha-D-ribose 1-diphosphate from D-ribose 5-phosphate (route I)
Step 1 of 1: ribose-phosphate diphosphokinase (EC 2.7.6.1). Genes: prs (EGK74_03490, A0A3N4N7T3)
  D-ribose 5-phosphate + ATP = 5-phospho-alpha-D-ribose 1-diphosphate + AMP + H(+) [RHEA:15609]

Pathway: 5-phospho-alpha-D-ribose 1-diphosphate biosynthesis (metabolic intermediate biosynthesis) in Neisseria weixii.
